Organism: Jatropha curcas

Inferred computationally, by protein orthology, from the curated rice pathway; names of forms and residue numbers follow that pathway's proteins.

Steps, following the curated links (steps without a link are placed after those that make their inputs):

1. Fructose 1,6-bisphosphate <=> dihydroxyacetone phosphate + glyceraldehyde 3-phosphate [cytosol]
Equation: F1,6PP -> DHAP + GA3P
Location: cytosol
Catalyst: fructose-bisphosphate aldolase, fructose-bisphosphate aldolase activity (EC 4.1.2.13)
Where:
  F1,6PP = beta-D-fructofuranose 1,6-bisphosphate(4-)
  DHAP = glycerone phosphate(2-)
  GA3P = D-glyceraldehyde 3-phosphate(2-)
  fructose-bisphosphate aldolase = any of Homologues of fructose-bisphospate aldolase (LOC_OS01G67860.1)
  Homologues of fructose-bisphospate aldolase (LOC_OS01G67860.1) = any of JcCB0575581.10, JcCB0582061.10
Leads to: step 2
Leads on, in another pathway, to: Fructose-bisphosphatase; D-glyceraldehyde 3-phosphate <=> dihydroxyacetone phosphate

2. D-glyceraldehyde 3-phosphate + NAD+ + orthophosphate <=> 1,3-bisphospho-D-glycerate + NADH + H+ [cytosol]
Equation: GA3P + NAD+ + Pi -> 1,3BPG + NADH + H+
Location: cytosol
Catalyst: Homologues of glyceraldehyde-3-phosphate dehydrogenase (LOC_OS08G03290.1), glyceraldehyde-3-phosphate dehydrogenase (NAD+) (phosphorylating) activity (EC 1.2.1.12)
Where:
  1,3BPG = 3-phosphonato-D-glyceroyl phosphate(4-)
  Homologues of glyceraldehyde-3-phosphate dehydrogenase (LOC_OS08G03290.1) = any of JcCA0065831.10, JcCA0080591.10, JcCA0220511.20
Leads to: step 3
Leads on, in another pathway, to: 1,3-bisphospho-D-glycerate + ADP <=> 3-phosphoglycerate + ATP; Fructose 1,6-bisphosphate <=> dihydroxyacetone phosphate + glyceraldehyde 3-phosphate

3. 1,3-bisphospho-D-glycerate + ADP <=> 3-phosphoglycerate + ATP [cytosol]
Equation: 1,3BPG + ADP -> 3PG + ATP
Location: cytosol
Catalyst: phosphoglycerate kinase, phosphoglycerate kinase activity (EC 2.7.2.3)
Where:
  3PG = 3-phosphonato-D-glycerate(3-)
  phosphoglycerate kinase = any of Homologues of phosphoglycerate kinase (LOC_OS02G07260.1)
  Homologues of phosphoglycerate kinase (LOC_OS02G07260.1) = any of JcCA0225801.10, JcCB0035061.20, JcCA0101091.10, JcCB0551271.10
Leads on, in another pathway, to: Glyceraldehyde-3-phosphate dehydrogenase (NAD(P)) (phosphorylating)

4. alpha-D-glucose 6-phosphate <=> fructose-6-phosphate [cytosol]
Equation: G6P -> Fru(6)P
Location: cytosol
Catalyst: glucose 6-phosphate isomerases, glucose-6-phosphate isomerase activity (EC 5.3.1.9)
Where:
  G6P = alpha-D-glucose 6-phosphate(2-)
  Fru(6)P = beta-D-fructofuranose 6-phosphate(2-)
  glucose 6-phosphate isomerases = any of Homologues of glucose-6-phosphate isomerase A
  Homologues of glucose-6-phosphate isomerase A = any of JcCB0398861.10, JcCB0190821.10
Follows, from another pathway: Phosphoglucomutase

Participating genes (11): JcCA0065831.10, JcCA0080591.10, JcCA0101091.10, JcCA0220511.20, JcCA0225801.10, JcCB0035061.20, JcCB0190821.10, JcCB0398861.10, JcCB0551271.10, JcCB0575581.10, JcCB0582061.10

Pathway: Cytosolic glycolysis
Plant Reactome R-JCU-1119570; GO: glycolytic process (GO:0006096)

Parent pathway: Carbohydrate metabolism